Various types of N-glycan biosynthesis - Penicillium psychrofluorescens
KEGG pathway ppsf00513
Organism: Penicillium psychrofluorescens (Eukaryotes > Fungi > Ascomycetes > Eurotiomycetes)
Derived from the reference map by orthology, which does not show that the pathway is active here.
Only part of this genome's gene assignments is listed here.
Class: Metabolism > Glycan biosynthesis and metabolism

N-glycan biosynthesis, high-mannose type (module M00074, partly present):
(1) (Glc)2 (GlcNAc)2 (Man)9 (Asn)1 => (Glc)1 (GlcNAc)2 (Man)9 (Asn)1. H2O + G00171 <=> D-Glucose + G00010 (R05980, EC 3.2.1.207). Catalysed by mannosyl-oligosaccharide alpha-1,3-glucosidase: PFLUO_LOCUS5563 (300791522).
(2) (Glc)1 (GlcNAc)2 (Man)9 (Asn)1 => (GlcNAc)2 (Man)9 (Asn)1. H2O + G00010 <=> D-Glucose + G00011 (R05981, EC 3.2.1.207). Catalysed by mannosyl-oligosaccharide alpha-1,3-glucosidase: PFLUO_LOCUS5563.
(3) (GlcNAc)2 (Man)9 (Asn)1 => (GlcNAc)2 (Man)8 (Asn)1. H2O + G00011 <=> D-Mannose + G10694 (R06722, EC 3.2.1.209). Catalysed by endoplasmic reticulum Man9GlcNAc2 1,2-alpha-mannosidase: PFLUO_LOCUS1902 (300787456).
(4) (GlcNAc)2 (Man)8 (Asn)1 => (GlcNAc)2 (Man)5 (Asn)1. G10694 + 3 H2O <=> G00012 + 3 D-Mannose (R12479, EC 3.2.1.113). Catalysed by mannosyl-oligosaccharide alpha-1,2-mannosidase: PFLUO_LOCUS1030 (300786488), PFLUO_LOCUS4913 (300790801), PFLUO_LOCUS6695 (300792779), PFLUO_LOCUS7854 (300794067), PFLUO_LOCUS8740 (300795052).
(5) (GlcNAc)2 (Man)5 (Asn)1 => (GlcNAc)2 (Man)9 (Asn)1. GDP-D-mannose + G10694 <=> GDP + G01813 (R08599, EC 2.4.1.232). Catalysed by alpha 1,6-mannosyltransferase: PFLUO_LOCUS6318 (300792361).

Further reactions:
* (Glc)3 (GlcNAc)2 (Man)9 (PP-Dol)1 + Protein asparagine => Dolichyl diphosphate + (Glc)3 (GlcNAc)2 (Man)9 (Asn)1. Protein asparagine + G00008 <=> Dolichyl diphosphate + G00009 (R05976, EC 2.4.99.18). Catalysed by dolichyl-diphosphooligosaccharide---protein glycosyltransferase subunit 4: PFLUO_LOCUS7345 (300793502); dolichyl-diphosphooligosaccharide---protein glycosyltransferase: PFLUO_LOCUS2855 (300788514); dolichyl-diphosphooligosaccharide---protein glycosyltransferase subunit 1 (ribophorin I): PFLUO_LOCUS9254 (300795623); dolichyl-diphosphooligosaccharide---protein glycosyltransferase subunit 2 (ribophorin II): PFLUO_LOCUS7926 (300794147); dolichyl-diphosphooligosaccharide---protein glycosyltransferase subunit DAD1/OST2: PFLUO_LOCUS7022 (300793144); dolichyl-diphosphooligosaccharide---protein glycosyltransferase subunit 3/6: PFLUO_LOCUS9202 (300795566); dolichyl-diphosphooligosaccharide---protein glycosyltransferase subunit DDOST/WBP1: PFLUO_LOCUS6032 (300792044).
* UDP-N-acetyl-D-glucosamine + N-Acetyl-D-glucosaminyldiphosphodolichol <=> UDP + N,N'-Chitobiosyldiphosphodolichol (R05970, EC 2.4.1.141). Catalysed by beta-1,4-N-acetylglucosaminyltransferase: alg13 (300795104); beta-1,4-N-acetylglucosaminyltransferase: PFLUO_LOCUS1882 (300787433).
* GDP-D-mannose + N,N'-Chitobiosyldiphosphodolichol <=> GDP + G00003 (R05972, EC 2.4.1.142). Catalysed by beta-1,4-mannosyltransferase: PFLUO_LOCUS8543 (300794833).
* GDP-D-mannose + G00003 <=> GDP + G00004 (R05973, EC 2.4.1.132). Catalysed by alpha-1,3/alpha-1,6-mannosyltransferase: PFLUO_LOCUS5054 (300790958).
* G00005 + GDP-D-mannose <=> G10526 + GDP (R06127, EC 2.4.1.131). Catalysed by alpha-1,2-mannosyltransferase: PFLUO_LOCUS1871 (300787421).
* G10526 + GDP-D-mannose <=> G00006 + GDP (R06128, EC 2.4.1.131). Catalysed by alpha-1,2-mannosyltransferase: PFLUO_LOCUS1871.
* GDP-D-mannose + G00004 <=> GDP + G00005 (R06238, EC 2.4.1.257). Catalysed by alpha-1,3/alpha-1,6-mannosyltransferase: PFLUO_LOCUS5054.
* Dolichyl phosphate D-mannose + G00006 <=> Dolichyl phosphate + G10595 (R06258, EC 2.4.1.258). Catalysed by alpha-1,3-mannosyltransferase: alg3 (300791256).
* Dolichyl phosphate D-mannose + G10596 <=> Dolichyl phosphate + G10597 (R06260, EC 2.4.1.260). Catalysed by alpha-1,6-mannosyltransferase: PFLUO_LOCUS8849 (300795172).
* Dolichyl phosphate D-mannose + G10597 <=> Dolichyl phosphate + G00007 (R06261, EC 2.4.1.261). Catalysed by alpha-1,2-mannosyltransferase: PFLUO_LOCUS5902 (300791899).

Interactions and regulation (reference wiring, genes placed by orthology):
* Key: -> activation, -| inhibition, => induced expression, =| repressed expression, --- binding, -+- dissociation, ..> indirect effect, -/- lost interaction, ... state change.
* PFLUO_LOCUS1902 is linked to PFLUO_LOCUS1030 group (PFLUO_LOCUS1030, PFLUO_LOCUS4913, PFLUO_LOCUS6695, PFLUO_LOCUS7854, PFLUO_LOCUS8740) (relation type not given)

Other genes on the map:
* PFLUO_LOCUS580 (300791785): mannan polymerase complexes MNN9 subunit [K05529; EC 2.4.1.232]
* PFLUO_LOCUS1394 (300786891): mannan polymerase II complex MNN10 subunit [K05531; EC 2.4.1.-]
* PFLUO_LOCUS9392 (300795776): mannan polymerase II complex MNN11 subunit [K05532; EC 2.4.1.-]
* PFLUO_LOCUS7617 (300793804): mannan polymerase II complex ANP1 subunit [K05533; EC 2.4.1.-]

Modules complete in this genome:
* N-glycosylation by oligosaccharyltransferase (M00072)
